Central Metabolism in Runella limosa DSM 17973
Subsystem of EMBL GEMs Runella limosa DSM 17973, a genome-scale metabolic model of Runella limosa DSM 17973. It holds 5 reactions and 10 genes.
The model file names no subsystems; reactions are grouped by the subsystem or pathway that their identifiers have in BiGG, VMH, KEGG or MetaCyc, so a group may be only a fragment of its pathway.

1. Glycerol-3-phosphate dehydrogenase (FAD), EC 1.1.99.5
   FAD + Glycerol 3-phosphate => Dihydroxyacetone phosphate + FADH2  (cytosol)
   Genes: WP_028525586.1

2. Inositol 2-dehydrogenase, EC 1.1.1.18
   Myo-Inositol + NAD+ => H+ + NADH + 2-Inosose  (cytosol)
   Genes: WP_028522559.1 or WP_028524004.1 or WP_028525812.1

3. 3-oxoacid CoA-transferase (Succinyl-CoA: acetoacetate), EC 2.8.3.5
   Acetoacetate + Succinyl-CoA => Acetoacetyl-CoA + Succinate  (cytosol)
   Genes: WP_028526626.1 or (WP_028526626.1 and WP_084332342.1)

4. Fumarate reductase / succinate dehydrogenase (irreversible) (periplasmic, membrane potential dissipating)
   Menaquinone 8 [cytosol] + Succinate [cytosol] + 2 H+ [periplasm] => Fumarate [cytosol] + 2 H+ [cytosol] + Menaquinol 8 [cytosol]
   Genes: WP_028521937.1 and WP_028521938.1 and WP_028521939.1

5. Ribulose-bisphosphate carboxylase, EC 4.1.1.39
   CO2 + H2O + D-Ribulose 1,5-bisphosphate => 2 3-Phospho-D-glycerate + 2 H+  (cytosol)
   Genes: WP_028522251.1

Genes: WP_028521937.1, WP_028521938.1, WP_028521939.1, WP_028525586.1, WP_028522559.1, WP_028524004.1, WP_028525812.1, WP_028526626.1, WP_084332342.1, WP_028522251.1